One subsystem of ecModel_batch_improved (Yeast-Species-GEMs, ec_Schizosaccharomyces_pombe_GEM), a genome-scale metabolic model of Schizosaccharomyces pombe: 4 reactions and 3 genes.

- FMN + H2O => pmet_r_0116 in the extracellular. acid phosphatase (secreted) (arm), encoded by PPA2_SCHPO or PPA3_SCHPO or PPA1_SCHPO.
- pmet_r_0116 [extracellular] + 1.0562e-07 prot_Q01682 [cytoplasm] => phosphate [extracellular] + riboflavin [extracellular]. acid phosphatase (secreted) (No1), encoded by PPA2_SCHPO.
- pmet_r_0116 [extracellular] + 1.0562e-07 prot_O60172 [cytoplasm] => phosphate [extracellular] + riboflavin [extracellular]. acid phosphatase (secreted) (No2), encoded by PPA3_SCHPO.
- pmet_r_0116 [extracellular] + 1.0562e-07 prot_P08091 [cytoplasm] => phosphate [extracellular] + riboflavin [extracellular]. acid phosphatase (secreted) (No3), encoded by PPA1_SCHPO.

Subsystem: Cell cycle - yeast